Organism: Blastococcus saxobsidens DD2. Proteins placed by automatic annotation (unreviewed entries).

Member: glycine hydroxymethyltransferase (EC 2.1.2.1). Genes: glyA (BLASA_3927, H6RXE7)
  (6R)-5,10-methylene-5,6,7,8-tetrahydrofolate + glycine + H2O = (6S)-5,6,7,8-tetrahydrofolate + L-serine [RHEA:15481]
Member: methylenetetrahydrofolate reductase (NADH) (EC 1.5.1.54); methylenetetrahydrofolate reductase [NAD(P)H] (EC 1.5.1.20). Genes: metF (BLASA_2155, H6RSW0), BLASA_2592 (H6RX61)
  (6S)-5-methyl-5,6,7,8-tetrahydrofolate + NAD(+) = (6R)-5,10-methylene-5,6,7,8-tetrahydrofolate + NADH + H(+) [RHEA:19821]
Member: methylenetetrahydrofolate dehydrogenase (NADP(+)) (EC 1.5.1.5); methenyltetrahydrofolate cyclohydrolase (EC 3.5.4.9). Genes: folD (BLASA_2591, H6RX60)
  (6R)-5,10-methylene-5,6,7,8-tetrahydrofolate + NADP(+) = (6R)-5,10-methenyltetrahydrofolate + NADPH [RHEA:22812]
  (6R)-5,10-methenyltetrahydrofolate + H2O = (6R)-10-formyltetrahydrofolate + H(+) [RHEA:23700]
Member: methenyltetrahydrofolate cyclohydrolase (EC 3.5.4.9); methylenetetrahydrofolate dehydrogenase (NADP(+)) (EC 1.5.1.5). Genes: folD (BLASA_4211, H6RLV7)
  (6R)-5,10-methenyltetrahydrofolate + H2O = (6R)-10-formyltetrahydrofolate + H(+) [RHEA:23700]
  (6R)-5,10-methylene-5,6,7,8-tetrahydrofolate + NADP(+) = (6R)-5,10-methenyltetrahydrofolate + NADPH [RHEA:22812]

Pathway: tetrahydrofolate interconversion (one-carbon metabolism) in Blastococcus saxobsidens DD2.
